Coenzyme metabolism > tetrapyrrol biosynthesis > siroheme biosynthesis > sirohydrochlorin ferrochelatase
Brachypodium distachyon, MapMan bin assignment (PLAZA 5.0)

Identifier: 7.12.3.2
Parent bin: Coenzyme metabolism > tetrapyrrol biosynthesis > siroheme biosynthesis

Genes assigned to this bin (2):
- LOC100837021 (sirohydrochlorin ferrochelatase, chloroplastic)
- LOC100845003 (sirohydrochlorin ferrochelatase, chloroplastic)
